Organism: Chenopodium quinoa
Source: MapMan bin assignment (MapMan store resource 546)

Genes assigned to this bin (1):
- aur62033412-ra

MapMan bin: Protein modification > targeting peptide maturation > mitochondrion > IMP inner mitochondrial membrane signal peptidase heterodimer > component IMP2
Identifier: 18.11.2.1.2
Parent bin: Protein modification > targeting peptide maturation > mitochondrion > IMP inner mitochondrial membrane signal peptidase heterodimer
